Organism: Paraburkholderia phenazinium. Proteins placed by automatic annotation (unreviewed entries).

Sub-pathway: heme O from protoheme
Step 1 of 1: heme o synthase (EC 2.5.1.141). Genes: ctaB (SAMN05444165_5994, A0A1N6L4U7)
  heme b + (2E,6E)-farnesyl diphosphate + H2O = Fe(II)-heme o + diphosphate [RHEA:28070]

Pathway: heme O biosynthesis (porphyrin-containing compound metabolism) in Paraburkholderia phenazinium.
